Monobactam biosynthesis - Protaetiibacter sp. SSC-01
KEGG pathway proa00261
Organism: Protaetiibacter sp. SSC-01 (Prokaryotes > Bacteria > Actinomycetota > Protaetiibacter)
The steps and any description are KEGG's general ones. This genome's genes are matched to them by orthology.
Only part of this genome's gene assignments is listed here.
Class: Metabolism > Biosynthesis of other secondary metabolites

Reactions
* (2S,4S)-4-Hydroxy-2,3,4,5-tetrahydrodipicolinate => 2,3,4,5-Tetrahydrodipicolinate. 2,3,4,5-Tetrahydrodipicolinate + NAD+ + H2O <=> (2S,4S)-4-Hydroxy-2,3,4,5-tetrahydrodipicolinate + NADH + H+ (R04198, EC 1.17.1.8). Catalysed by 4-hydroxy-tetrahydrodipicolinate reductase: H4J02_08885.
* (2S,4S)-4-Hydroxy-2,3,4,5-tetrahydrodipicolinate => 2,3,4,5-Tetrahydrodipicolinate. 2,3,4,5-Tetrahydrodipicolinate + NADP+ + H2O <=> (2S,4S)-4-Hydroxy-2,3,4,5-tetrahydrodipicolinate + NADPH + H+ (R04199, EC 1.17.1.8). Catalysed by 4-hydroxy-tetrahydrodipicolinate reductase: H4J02_08885.
